Carbohydrate-active enzymes of one genome, by CAZy family (locus or protein name [GenBank protein]).
Glycoside Hydrolases (GH) in 12 proteins; GlycosylTransferases (GT) in 31 proteins; Carbohydrate Esterases (CE) in 5 proteins; Carbohydrate-Binding Modules (CBM) in 11 proteins

GH18 (2): ACETAC_02910 [QSZ27853.1]; ACETAC_08545 [QSZ26917.1]
GH23 (3): ACETAC_02955 [QSZ27862.1]; ACETAC_02985 [QSZ27867.1]; ACETAC_04035 [QSZ28338.1]
GH26 (1): ACETAC_07040 [QSZ26663.1]
GH130 (2): ACETAC_11020 [QSZ27342.1]; ACETAC_03090 [QSZ27886.1]
GT2 (8): ACETAC_09295 [QSZ27049.1]; ACETAC_06110 [QSZ26494.1]; ACETAC_02390 [QSZ27768.1]; ACETAC_07045 [QSZ26664.1]; ACETAC_02400 [QSZ28308.1]; ACETAC_08495 [QSZ26908.1]; ACETAC_02860 [QSZ27845.1]; ACETAC_02405 [QSZ27770.1]
GT2+GT2 (2): ACETAC_03635 [QSZ27972.1]; ACETAC_02380 [QSZ27766.1]
GT4 (6): ACETAC_08385 [QSZ26887.1]; ACETAC_04735 [QSZ28159.1]; ACETAC_03105 [QSZ27888.1]; ACETAC_03225 [QSZ28320.1]; ACETAC_02035 (GlgA) [QSZ27706.1]; ACETAC_11010 [QSZ28456.1]
GT5 (1): ACETAC_02055 (GlgA) [QSZ27710.1]
GT26 (1): ACETAC_01715 [QSZ27646.1]
GT28 (2): ACETAC_10910 [QSZ27323.1]; ACETAC_03315 (MurG) [QSZ27922.1]
GT35 (2): ACETAC_02060 [QSZ27711.1]; ACETAC_04400 (GlgP) [QSZ28098.1]
GT51 (1): ACETAC_02165 [QSZ27728.1]
GT84+GH189+GH94 (1): ACETAC_01925 [QSZ28298.1]
GT119 (4): ACETAC_03310 (SpovE) [QSZ27921.1]; ACETAC_08245 (RodA) [QSZ26860.1]; ACETAC_08225 (RodA) [QSZ26857.1]; ACETAC_04485 [QSZ28115.1]
GTnc (3): ACETAC_02865 [QSZ27846.1]; ACETAC_05235 [QSZ28249.1]; ACETAC_06585 [QSZ26579.1]
CE4 (5): ACETAC_07895 (PdaA) [QSZ26805.1]; ACETAC_02925 [QSZ27856.1]; ACETAC_08490 [QSZ26907.1]; ACETAC_05300 [QSZ28261.1]; ACETAC_04600 [QSZ28134.1]
CBM48+GH13 (2): ACETAC_00940 (PulA) [QSZ27526.1]; ACETAC_02040 (GlgB) [QSZ27707.1]
CBM50 (1): ACETAC_00655 [QSZ27477.1]
CBM50+CBM50 (2): ACETAC_03750 [QSZ27992.1]; ACETAC_02140 [QSZ27723.1]
CBM50+CBM50+CBM50 (2): ACETAC_10465 [QSZ27240.1]; ACETAC_05505 (SafA) [QSZ28360.1]
CBM54 (3): ACETAC_00995 [QSZ27533.1]; ACETAC_01570 [QSZ27623.1]; ACETAC_01085 [QSZ27549.1]
CBM54+CBM54 (1): ACETAC_00990 [QSZ27532.1]

Together, these records describe Aceticella autotrophica 3443-3Ac.